Organism: Candidatus Roseilinea, genome GCA_025998955.1 (Chloroflexota); 4 of 12 orthologous groups of one pathway present.

- RlmK, 23S rRNA G2069 N7-methylase RlmK or C1962 C5-methylase RlmI (COG1092; EC 2.1.1.264): KatS3mg053_0489 (BCX02551.1, 404 aa)
  guanosine(2069) in 23S rRNA + S-adenosyl-L-methionine = N(2)-methylguanosine(2069) in 23S rRNA + S-adenosyl-L-homocysteine + H(+)
- RlmL, 23S rRNA G2445 N2-methylase RlmL (COG0116; EC 2.1.1.173): KatS3mg053_2286 (BCX04348.1, 363 aa)
  guanosine(2445) in 23S rRNA + S-adenosyl-L-methionine = N(2)-methylguanosine(2445) in 23S rRNA + S-adenosyl-L-homocysteine + H(+)
- RlmN, 23S rRNA A2503 and tRNA A37 adenine C2-methylase RlmN (COG0820; EC 2.1.1.192): KatS3mg053_1234 (BCX03296.1, 377 aa)
  (1) adenosine(2503) in 23S rRNA + 2 reduced [2Fe-2S]-[ferredoxin] + 2 S-adenosyl-L-methionine = 2-methyladenosine(2503) in 23S rRNA + 5'-deoxyadenosine + L-methionine + 2 oxidized [2Fe-2S]-[ferredoxin] + S-adenosyl-L-homocysteine. (2) adenosine(37) in tRNA + 2 reduced [2Fe-2S]-[ferredoxin] + 2 S-adenosyl-L-methionine = 2-methyladenosine(37) in tRNA + 5'-deoxyadenosine + L-methionine + 2 oxidized [2Fe-2S]-[ferredoxin] + S-adenosyl-L-homocysteine
- RluA, 23S rRNA- or tRNA-specific pseudouridine synthase RluA (COG0564; EC 5.4.99.28;EC 5.4.99.29): KatS3mg053_1825 (BCX03887.1, 319 aa), KatS3mg053_2645 (BCX04707.1, 243 aa)
  uridine(32) in tRNA = pseudouridine(32) in tRNA; uridine(746) in 23S rRNA = pseudouridine(746) in 23S rRNA
Not found in this genome: RlmE (COG0293), RlmF (COG3129), RlmH (COG1576), RlmJ (COG2961), RlmM (COG2933), RlhA (COG0826), MrnC (COG1939), YhaM (COG3481)

Pathway or system: 23S rRNA modification.
